One subsystem of AGORA2 Bacteroides vulgatus PC510, a genome-scale metabolic model of Bacteroides vulgatus PC510, version 2.01: 24 reactions and 33 genes.

1. O3-Acetyl-L-serine acetate-lyase (adding 3,4-dihydroxypyridin-1-yl)
   3,4-Dihydroxypyridine + O-Acetyl-L-serine <=> 3-(3,4-Dihydroxypyridin-1-yl)-L-alanine + Acetate + 2 H+  (cytosol)
   Genes: CUU_RS00780 or WP_005847152.1

2. O3-acetyl-L-serine:pyrazole 1-(2-amino-2-carboxyethyl)transferase
   O-Acetyl-L-serine + Pyrazole <=> Acetate + beta-Pyrazol-1-ylalanine + H+  (cytosol)
   Genes: WP_005839276.1

3. aspartate kinase, irreversible
   L-aspartate + ATP => 4-Phospho-L-aspartate + ADP  (cytosol)
   Genes: 702446.3.1163.peg or 702446.3.1750.peg or 702446.3.2942.peg

4. aspartate-semialdehyde dehydrogenase, EC 1.2.1.11
   L-Aspartate 4-semialdehyde + NADP+ + phosphate <=> 4-Phospho-L-aspartate + H+ + NADPH  (cytosol)
   Genes: 702446.3.2277_2.peg
   MetaNetX MNXR832

5. Choline sulfate sulfohydrolase, EC 3.1.6.6
   Choline sulfate + H2O => Choline + H+ + sulfate  (cytosol)
   Genes: CUU_RS06750 or CUU_RS12440
   MetaNetX MNXR1156

6. choline dehydrogenase, EC 1.1.1.-, 1.1.1.1
   Choline + NAD+ => betaine aldehyde + H+ + NADH  (cytosol)
   Genes: WP_005844938.1 or CUU_RS05325 or WP_005843618.1
   Rhea 33054; KEGG R08557; MetaNetX MNXR96697

7. L-2,4-diaminobutyrate acetyltransferase
   Acetyl-CoA + L-2,4-Diaminobutanoate <=> CoA + H+ + N-gamma-Acetyldiaminobutyrate  (cytosol)
   Genes: WP_032934762.1

8. glycerate dehydrogenase, EC 1.1.1.29
   H+ + 3-hydroxypyruvate + NADH <=> D-glycerate + NAD+  (cytosol)
   Genes: CUU_RS09695 or CUU_RS09695 or WP_032938304.1 or CUU_RS09695
   MetaNetX MNXR2769

9. Glycerate dehydrogenase (NADP), EC 1.1.1.79, 1.1.1.81
   H+ + 3-hydroxypyruvate + NADPH <=> D-glycerate + NADP+  (cytosol)
   Genes: CUU_RS09695 or CUU_RS09695
   MetaNetX MNXR3016

10. homoserine dehydrogenase (NADH), EC 1.1.1.3
   L-homoserine + NAD+ <=> L-Aspartate 4-semialdehyde + H+ + NADH  (cytosol)
   Genes: 702446.3.1750_1.peg
   MetaNetX MNXR3044

11. homoserine dehydrogenase (NADPH), EC 1.1.1.3
   L-homoserine + NADP+ <=> L-Aspartate 4-semialdehyde + H+ + NADPH  (cytosol)
   Genes: 702446.3.1750.peg
   MetaNetX MNXR3045

12. homoserine kinase, EC 2.7.1.39
   ATP + L-homoserine => ADP + H+ + O-phosphonato-L-homoserine(2-)  (cytosol)
   Genes: 702446.3.1749_7.peg
   Rhea 13988; KEGG R01771; MetaNetX MNXR100737

13. Threonine Synthase, EC 4.2.3.1
   H2O + O-phosphonato-L-homoserine(2-) => phosphate + L-threonine  (cytosol)
   Genes: 702446.3.1748.peg
   KEGG R01466; MetaNetX MNXR104846

14. Threonine aldolase
   L-threonine => Acetaldehyde + Glycine  (cytosol)
   Genes: 702446.3.1906.peg

15. glycine-cleavage complex, EC 1.4.4.2
   Glycine + H+ + Lipoylprotein => S-Aminomethyldihydrolipoylprotein + CO2  (cytosol)
   Genes: CUU_RS01355
   MetaNetX MNXR55549

16. glycine cleavage complex, EC 2.1.2.10
   S-Aminomethyldihydrolipoylprotein + 5,6,7,8-Tetrahydrofolate => Dihydrolipolprotein + 5,10-Methylenetetrahydrofolate + Ammonium  (cytosol)
   Genes: (CUU_RS04720 and CUU_RS12455) or (WP_032938941.1 or CUU_RS06785)
   MetaNetX MNXR82977

17. glycine-cleavage complex, EC 1.8.1.4
   Dihydrolipolprotein + NAD+ => H+ + Lipoylprotein + NADH  (cytosol)
   Genes: CUU_RS07105 or (CUU_RS01355 and CUU_RS04720) or unknown genes and CUU_RS04720)
   MetaNetX MNXR2572

18. Glycine Hydroxymethyltransferase, Reversible, EC 2.1.2.1
   L-serine + 5,6,7,8-Tetrahydrofolate <=> Glycine + H2O + 5,10-Methylenetetrahydrofolate  (cytosol)
   Genes: 702446.3.1464.peg
   Rhea 15484; KEGG R00945; MetaNetX MNXR100142

19. glycine C-acetyltransferase, EC 2.3.1.29
   Acetyl-CoA + Glycine <=> L-2-amino-3-oxobutanoic acid + CoA  (cytosol)
   Genes: 702446.3.1591_5.peg or 702446.3.2652_4.peg
   MetaNetX MNXR69171

20. L-threonine dehydrogenase, EC 1.1.1.103
   NAD+ + L-threonine => L-2-amino-3-oxobutanoic acid + H+ + NADH  (cytosol)
   Genes: 702446.3.2651.peg
   MetaNetX MNXR69968

21. L-Threonine Deaminase, EC 4.3.1.19
   L-threonine => 2-Oxobutanoate + Ammonium  (cytosol)
   Genes: 702446.3.1245_2.peg
   KEGG R00996; MetaNetX MNXR104714

22. 3-Phospho-D-glycerateNAD+ 2-oxidoreductase, EC 1.1.1.95
   3-Phospho-D-glycerate + NAD+ <=> 3-phosphonatooxypyruvate(3-) + H+ + NADH  (cytosol)
   Genes: 702446.3.1226.peg
   MetaNetX MNXR4184

23. Phosphoserine Transaminase, EC 2.6.1.52
   3-phosphonatooxypyruvate(3-) + L-glutamate => 2-Oxoglutarate + O-Phospho-L-serine  (cytosol)
   Genes: 702446.3.2245_2.peg
   Rhea 14332; KEGG R04173; MetaNetX MNXR103225

24. Phosphoserine Phosphatase (L-Serine), EC 3.1.3.3
   H2O + O-Phospho-L-serine => phosphate + L-serine  (cytosol)
   Genes: 702446.3.1599_4.peg
   Rhea 21211; KEGG R00582; MetaNetX MNXR103260

Subsystem: Glycine, serine, alanine, and threonine metabolism